Complex: Predicted complex ACLY-KLHDC9-KLHL25
Organism: Homo sapiens
Complex Portal accession: CPX-16391

Components:
- ACLY (ATP-citrate synthase, UniProt P53396)
- KLHDC9 (Kelch domain-containing protein 9, UniProt Q8NEP7)
- KLHL25 (Kelch-like protein 25, UniProt Q9H0H3)

hu.MAP: huMAP3_14536.1
Evidence: machine learning method evidence used in automatic assertion (ECO:0008004)